Pentose phosphate pathway - Anoxybacteroides amylolyticum
KEGG pathway aamy00030
Organism: Anoxybacteroides amylolyticum (Prokaryotes > Bacteria > Bacilli > Anoxybacteroides)
The steps and any description are KEGG's general ones. This genome's genes are matched to them by orthology.
Class: Metabolism > Carbohydrate metabolism

The pentose phosphate pathway is a process of glucose turnover that produces NADPH as reducing equivalents and pentoses as essential parts of nucleotides. There are two different phases in the pathway. One is irreversible oxidative phase in which glucose-6P is converted to ribulose-5P by oxidative decarboxylation, and NADPH is generated. The other is reversible non-oxidative phase in which phosphorylated sugars are interconverted to generate xylulose-5P, ribulose-5P, and ribose-5P. Phosphoribosyl pyrophosphate (PRPP) formed from ribose-5P is an activated compound used in the biosynthesis of histidine and purine/pyrimidine nucleotides. This pathway map also shows the Entner-Doudoroff pathway where 6-P-gluconate is dehydrated and then cleaved into pyruvate and glyceraldehyde-3P.

[Pentose phosphate pathway, non-oxidative phase, fructose-6P => ribose-5P (module M00007, complete in this genome)]
1. D-Fructose 6-phosphate + D-Glyceraldehyde 3-phosphate <=> D-Erythrose 4-phosphate + D-Xylulose 5-phosphate (R01067, EC 2.2.1.1). Catalysed by transketolase: tkt (GFC30_1624).
2. D-Erythrose 4-phosphate + D-Fructose 6-phosphate <=> Sedoheptulose 7-phosphate + D-Glyceraldehyde 3-phosphate. Sedoheptulose 7-phosphate + D-Glyceraldehyde 3-phosphate <=> D-Erythrose 4-phosphate + D-Fructose 6-phosphate (R08575, EC 2.2.1.2). Catalysed by transaldolase: fsa (GFC30_342).
3. Sedoheptulose 7-phosphate + D-Glyceraldehyde 3-phosphate <=> D-Ribose 5-phosphate + D-Xylulose 5-phosphate (R01641, EC 2.2.1.1). Catalysed by transketolase: tkt.
4. D-Xylulose 5-phosphate <=> D-Ribulose 5-phosphate. D-Ribulose 5-phosphate <=> D-Xylulose 5-phosphate (R01529, EC 5.1.3.1). Catalysed by ribulose-phosphate 3-epimerase: rpe (GFC30_1472).
5. D-Ribulose 5-phosphate <=> D-Ribose 5-phosphate. D-Ribose 5-phosphate <=> D-Ribulose 5-phosphate (R01056, EC 5.3.1.6). Catalysed by ribose 5-phosphate isomerase B: rpiB (GFC30_361).

[Pentose phosphate pathway (Pentose phosphate cycle) (module M00004, partly present)]
1. beta-D-Glucose 6-phosphate => D-Glucono-1,5-lactone 6-phosphate. beta-D-Glucose 6-phosphate + NADP+ <=> D-Glucono-1,5-lactone 6-phosphate + NADPH + H+ (R02736, EC 1.1.1.363, 1.1.1.49). Catalysed by glucose-6-phosphate 1-dehydrogenase: zwf (GFC30_2535). Alternatively: beta-D-Glucose 6-phosphate + NAD+ <=> D-Glucono-1,5-lactone 6-phosphate + NADH + H+ (R10907, EC 1.1.1.363). Catalysed by glucose-6-phosphate 1-dehydrogenase: zwf.
2. D-Glucono-1,5-lactone 6-phosphate => 6-Phospho-D-gluconate. Reaction R02035. No gene is listed for this step.
3. 6-Phospho-D-gluconate => D-Ribulose 5-phosphate. 6-Phospho-D-gluconate + NADP+ <=> D-Ribulose 5-phosphate + CO2 + NADPH + H+ (R01528, EC 1.1.1.44). Catalysed by 6-phosphogluconate dehydrogenase: gnd (GFC30_2541). Alternatively: 6-Phospho-D-gluconate + NAD+ <=> D-Ribulose 5-phosphate + CO2 + NADH + H+ (R10221, EC 1.1.1.343). Catalysed by 6-phosphogluconate dehydrogenase: gnd.
4. D-Ribulose 5-phosphate <=> D-Xylulose 5-phosphate. Reaction R01529 (rpe), as in step 4 of module M00007.
5. From the product of step 3: D-Ribulose 5-phosphate <=> D-Ribose 5-phosphate. Reaction R01056 (rpiB), as in step 5 of module M00007.
6. D-Ribose 5-phosphate + D-Xylulose 5-phosphate <=> Sedoheptulose 7-phosphate + D-Glyceraldehyde 3-phosphate. Reaction R01641 (tkt), as in step 3 of module M00007.
7. Sedoheptulose 7-phosphate + D-Glyceraldehyde 3-phosphate <=> D-Erythrose 4-phosphate + D-Fructose 6-phosphate. Reaction R08575 (fsa), as in step 2 of module M00007.
8. D-Erythrose 4-phosphate + D-Xylulose 5-phosphate <=> D-Fructose 6-phosphate + D-Glyceraldehyde 3-phosphate. Reaction R01067 (tkt), as in step 1 of module M00007.
9. D-Fructose 6-phosphate <=> alpha-D-Glucose 6-phosphate. alpha-D-Glucose 6-phosphate <=> D-Fructose 6-phosphate (R13199, EC 5.3.1.9). Catalysed by glucose-6-phosphate isomerase: pgi (GFC30_680).
10. alpha-D-Glucose 6-phosphate <=> beta-D-Glucose 6-phosphate (R02739, EC 5.3.1.9). Catalysed by glucose-6-phosphate isomerase: pgi.

[Formaldehyde assimilation, ribulose monophosphate pathway (module M00345, partly present)]
1. D-Ribulose 5-phosphate + Formaldehyde <=> D-arabino-Hex-3-ulose 6-phosphate. Reaction R05338. No gene is listed for this step.
2. D-arabino-Hex-3-ulose 6-phosphate <=> D-Fructose 6-phosphate. Reaction R05339. No gene is listed for this step.
3. D-Fructose 6-phosphate => D-Fructose 1,6-bisphosphate. ATP + D-Fructose 6-phosphate <=> ADP + D-Fructose 1,6-bisphosphate (R00756, EC 2.7.1.11). Catalysed by 6-phosphofructokinase 1: pfkA (GFC30_3053).
4. D-Fructose 1,6-bisphosphate <=> D-Glyceraldehyde 3-phosphate. D-Fructose 1,6-bisphosphate <=> Glycerone phosphate + D-Glyceraldehyde 3-phosphate (R01068, EC 4.1.2.13). Catalysed by fructose-bisphosphate aldolase, class II: fba (GFC30_341).

[Further reactions]
* D-Ribose 5-phosphate <=> 5-Phospho-alpha-D-ribose 1-diphosphate. ATP + D-Ribose 5-phosphate <=> AMP + 5-Phospho-alpha-D-ribose 1-diphosphate (R01049, EC 2.7.6.1). Catalysed by ribose-phosphate pyrophosphokinase: prs (GFC30_143).
* D-Fructose 1,6-bisphosphate => D-Fructose 6-phosphate. D-Fructose 1,6-bisphosphate + H2O <=> D-Fructose 6-phosphate + Orthophosphate (R00762, EC 3.1.3.11). Catalysed by fructose-1,6-bisphosphatase II: glpX (GFC30_344).
* alpha-D-Glucose 6-phosphate <=> beta-D-Fructose 6-phosphate (R02740, EC 5.3.1.9). Catalysed by glucose-6-phosphate isomerase: pgi.
* D-Gluconic acid => 6-Phospho-D-gluconate. ATP + D-Gluconic acid <=> ADP + 6-Phospho-D-gluconate (R01737, EC 2.7.1.12). Catalysed by gluconokinase: gntK (GFC30_2163).
* D-Ribose <=> D-Ribose 5-phosphate. ATP + D-Ribose <=> ADP + D-Ribose 5-phosphate (R01051, EC 2.7.1.15). Catalysed by ribokinase: rbsK (GFC30_401).
* alpha-D-Ribose 1-phosphate <=> D-Ribose 5-phosphate (R01057, EC 5.4.2.2, 5.4.2.7). Catalysed by phosphoglucomutase: pgcA (GFC30_955); phosphopentomutase: deoB (GFC30_2511).
* 2-Deoxy-D-ribose 1-phosphate <=> 2-Deoxy-D-ribose 5-phosphate (R02749, EC 5.4.2.7). Catalysed by phosphopentomutase: deoB.
* 2-Deoxy-D-ribose 5-phosphate <=> D-Glyceraldehyde 3-phosphate. 2-Deoxy-D-ribose 5-phosphate <=> D-Glyceraldehyde 3-phosphate + Acetaldehyde (R01066, EC 4.1.2.4). Catalysed by deoxyribose-phosphate aldolase: deoC (GFC30_2694).
* Deoxyribose <=> 2-Deoxy-D-ribose 5-phosphate. 2-Deoxy-D-ribose 5-phosphate + ADP <=> Deoxyribose + ATP (R02750, EC 2.7.1.15). Catalysed by ribokinase: rbsK.

[Compounds on the reference map, across all species]
Pyruvate; D-Glucose; D-Fructose 6-phosphate; D-Ribose 5-phosphate; D-Glyceraldehyde 3-phosphate; 5-Phospho-alpha-D-ribose 1-diphosphate; D-Ribose; 3-Phospho-D-glycerate; D-Glucono-1,5-lactone; D-Ribulose 5-phosphate; 2-Dehydro-3-deoxy-D-gluconate; beta-D-Glucose; D-Xylulose 5-phosphate; D-Gluconic acid; D-Glycerate; D-Erythrose 4-phosphate; 6-Phospho-D-gluconate; D-Fructose 1,6-bisphosphate; D-Glyceraldehyde; alpha-D-Ribose 1-phosphate; 2-Phospho-D-glycerate; alpha-D-Glucose 6-phosphate; 2-Deoxy-D-ribose 1-phosphate; 2-Deoxy-D-ribose 5-phosphate; D-Ribose 1,5-bisphosphate; beta-D-Glucose 6-phosphate; D-Ribulose 1,5-bisphosphate; 6-Phospho-2-dehydro-D-gluconate; D-Glucono-1,5-lactone 6-phosphate; Deoxyribose; Sedoheptulose; 2-Amino-2-deoxy-D-gluconate; 2-Dehydro-3-deoxy-6-phospho-D-gluconate; Sedoheptulose 7-phosphate; D-arabino-Hex-3-ulose 6-phosphate; 2-Keto-D-gluconic acid; D-Glucosaminate-6-phosphate

[Modules complete in this genome]
* PRPP biosynthesis, ribose-5P => PRPP (M00005)
* Pentose phosphate pathway, non-oxidative phase, fructose-6P => ribose-5P (M00007)

[Related pathways]
* Glycolysis / Gluconeogenesis; Pentose and glucuronate interconversions; Galactose metabolism; Purine metabolism; Pyrimidine metabolism; Histidine metabolism; Glyoxylate and dicarboxylate metabolism; Vitamin B6 metabolism
